EMBL GEMs Hyphomonas jannaschiana VP2: Transport, Outer Membrane Porin
Organism: Hyphomonas jannaschiana VP2
64 reactions and 3 genes.
The model file names no subsystems; reactions are grouped by the subsystem or pathway that their identifiers have in BiGG, VMH, KEGG or MetaCyc, so a group may be only a fragment of its pathway.

1. LalaDgluMdap (tripeptide) transport via diffusion (extracellular to periplasm) (3PEPTtex)
   L-alanine-D-glutamate-meso-2,6-diaminoheptanedioate [extracellular space] <-> L-alanine-D-glutamate-meso-2,6-diaminoheptanedioate [periplasm]

2. LalaDgluMdapDala (pentapeptide) transport via diffusion (extracellular to periplasm) (4PEPTtex)
   L-alanine-D-glutamate-meso-2,6-diaminoheptanedioate-D-alanine [extracellular space] <-> L-alanine-D-glutamate-meso-2,6-diaminoheptanedioate-D-alanine [periplasm]

3. Acetate transport via diffusion (extracellular to periplasm) (ACtex)
   Acetate [extracellular space] <-> Acetate [periplasm]
   Genes: WP_035584479.1 or WP_051597345.1

4. Adenine transport via diffusion (extracellular to periplasm) (ADEtex)
   Adenine [extracellular space] <-> Adenine [periplasm]

5. D-alanyl-D-alanine (DalaDala) transport via diffusion (extracellular to periplasm) (ALAALAtex)
   D-Alanyl-D-alanine [extracellular space] <-> D-Alanyl-D-alanine [periplasm]

6. GlcNAc-anhMurNAc transport via diffusion (extracellular to periplasm) (ANHGMtex)
   N-Acetyl-D-glucosamine(anhydrous)N-Acetylmuramic acid [extracellular space] <-> N-Acetyl-D-glucosamine(anhydrous)N-Acetylmuramic acid [periplasm]

7. Arsenite transport via diffusion (extracellular to periplasm) (ASO3tex)
   Arsenite [extracellular space] <-> Arsenite [periplasm]

8. L-aspartate transport via diffusion (extracellular to periplasm) (ASPtex)
   L-Aspartate [extracellular space] <-> L-Aspartate [periplasm]

9. Butanesulfonate transport via diffusion (extracellular to periplasm) (BUTSO3tex)
   Butanesulfonate [extracellular space] <-> Butanesulfonate [periplasm]
   Genes: WP_035584479.1 or WP_051597345.1

10. Butyrate transport via diffusion (extracellular to periplasm) (BUTtex)
   Butyrate (n-C4:0) [extracellular space] <-> Butyrate (n-C4:0) [periplasm]
   Genes: WP_035584479.1 or WP_051597345.1

11. Calcium (Ca+2) transport via diffusion (extracellular to periplasm) (CA2tex), EC 3.6.3.8
   Calcium [extracellular space] <-> Calcium [periplasm]
   Genes: WP_035584479.1 or WP_051597345.1

12. Cadmium (Cd+2) transport via diffusion (extracellular to periplasm) (CD2tex)
   Cadmium [extracellular space] <-> Cadmium [periplasm]
   Genes: WP_035584479.1 or WP_051597345.1

13. Chloride (Cl-1) transport via diffusion (extracellular to periplasm) (CLtex)
   Chloride [extracellular space] <-> Chloride [periplasm]
   Genes: WP_035584479.1 or WP_051597345.1

14. CO2 transport via diffusion (extracellular to periplasm) (CO2tex)
   CO2 [extracellular space] <-> CO2 [periplasm]
   Genes: WP_035584479.1 or WP_051597345.1

15. Cobalt (Co+2) transport via diffusion (extracellular to periplasm) (COBALT2tex)
   Co2+ [extracellular space] <-> Co2+ [periplasm]
   Genes: WP_035584479.1 or WP_051597345.1

16. Copper (Cu+2) transport via diffusion (extracellular to periplasm) (CU2tex)
   Cu2+ [extracellular space] <-> Cu2+ [periplasm]
   Genes: WP_035584479.1 or WP_051597345.1

17. Copper (Cu+1) transport via diffusion (extracellular to periplasm) (CUtex)
   Cu+ [extracellular space] <-> Cu+ [periplasm]
   Genes: WP_035584479.1 or WP_051597345.1

18. D-Alanine transport via diffusion (extracellular to periplasm) (DALAtex)
   D-Alanine [extracellular space] <-> D-Alanine [periplasm]

19. Decanoate transport via diffusion (extracellular to periplasm) (DCAtex)
   Decanoate (n-C10:0) [extracellular space] <-> Decanoate (n-C10:0) [periplasm]

20. Ethanol transport via diffusion (extracellular to periplasm) (ETOHtex)
   Ethanol [extracellular space] <-> Ethanol [periplasm]
   Genes: WP_035584479.1 or WP_051597345.1

21. Iron (II) transport via diffusion (extracellular to periplasm) (FE2tex)
   Fe2+ [extracellular space] <-> Fe2+ [periplasm]
   Genes: WP_035584479.1 or WP_051597345.1

22. Iron (III) transport via diffusion (extracellular to periplasm) (FE3tex)
   Fe3+ [extracellular space] <-> Fe3+ [periplasm]
   Genes: WP_035584479.1 or WP_051597345.1

23. Formate transport via diffusion (extracellular to periplasm) (FORtex)
   Formate [extracellular space] <-> Formate [periplasm]
   Genes: WP_035584479.1 or WP_051597345.1

24. Glycero-3-phosphocholine transport via diffusion (extracellular to periplasm) (G3PCtex)
   Sn-Glycero-3-phosphocholine [extracellular space] <-> Sn-Glycero-3-phosphocholine [periplasm]

25. Beta D-galactose transport via diffusion (extracellular to periplasm) (GALBDtex)
   Beta D-Galactose [extracellular space] <-> Beta D-Galactose [periplasm]

26. D-galactose transport via diffusion (extracellular to periplasm) (GALtex)
   D-Galactose [extracellular space] <-> D-Galactose [periplasm]

27. D-galacturonate transport via diffusion (extracellular to periplasm) (GALURtex)
   D-Galacturonate [extracellular space] <-> D-Galacturonate [periplasm]
   Genes: WP_035584479.1 or WP_051597345.1

28. D-gluconate transport via diffusion (extracellular to periplasm) (GLCNtex)
   D-Gluconate [extracellular space] <-> D-Gluconate [periplasm]

29. Glucose transport via diffusion (extracellular to periplasm) (GLCtex)
   D-Glucose [extracellular space] <-> D-Glucose [periplasm]

30. D-glucuronat transport via diffusion (extracellular to periplasm) (GLCURtex)
   D-Glucuronate [extracellular space] <-> D-Glucuronate [periplasm]
   Genes: WP_035584479.1 or WP_051597345.1

31. Glycerol-3-phosphate transport via diffusion (extracellular to periplasm) (GLYC3Ptex)
   Glycerol 3-phosphate [extracellular space] <-> Glycerol 3-phosphate [periplasm]

32. Glycerol transport via diffusion (extracellular to periplasm) (GLYCtex)
   Glycerol [extracellular space] <-> Glycerol [periplasm]
   Genes: WP_035584479.1 or WP_051597345.1

33. H2O transport via diffusion (extracellular to periplasm) (H2Otex)
   H2O [extracellular space] <-> H2O [periplasm]
   Genes: WP_035584479.1 or WP_051597345.1 or WP_081814521.1 (can also be spontaneous)

34. Hydrogen transport via diffusion (extracellular to periplasm) (H2tex)
   H2 [extracellular space] <-> H2 [periplasm]
   Genes: WP_035584479.1 or WP_051597345.1

35. Proton transport via diffusion (extracellular to periplasm) (Htex)
   H+ [extracellular space] <-> H+ [periplasm]
   Genes: WP_035584479.1 or WP_051597345.1

36. Hypoxanthine transport via diffusion (extracellular to periplasm) (HYXNtex)
   Hypoxanthine [extracellular space] <-> Hypoxanthine [periplasm]
   Genes: WP_035584479.1 or WP_051597345.1

37. L-isoleucine transport via diffusion (extracellular to periplasm) (ILEtex)
   L-Isoleucine [extracellular space] <-> L-Isoleucine [periplasm]
   Genes: WP_035584479.1 or WP_051597345.1

38. Indole transport via diffusion (extracellular to periplasm) (INDOLEtex)
   Indole [extracellular space] <-> Indole [periplasm]

39. Potassium transport via diffusion (extracellular to periplasm) (Ktex)
   Potassium [extracellular space] <-> Potassium [periplasm]
   Genes: WP_035584479.1 or WP_051597345.1

40. L-alanyl-D-glutamate transport via diffusion (extracellular to periplasm) (LALADGLUtex)
   L-alanine-D-glutamate [extracellular space] <-> L-alanine-D-glutamate [periplasm]

41. L-alanyl-L-glutamate transport via diffusion (extracellular to periplasm) (LALALGLUtex)
   L-alanine-L-glutamate [extracellular space] <-> L-alanine-L-glutamate [periplasm]

42. L-leucine transport via diffusion (extracellular to periplasm) (LEUtex)
   L-Leucine [extracellular space] <-> L-Leucine [periplasm]
   Genes: WP_035584479.1 or WP_051597345.1

43. Methanol transport via diffusion (extracellular to periplasm) (MEOHtex)
   Methanol [extracellular space] <-> Methanol [periplasm]
   Genes: WP_035584479.1 or WP_051597345.1

44. Magnesium (Mg+2) transport via diffusion (extracellular to periplasm) (MG2tex)
   Magnesium [extracellular space] <-> Magnesium [periplasm]
   Genes: WP_035584479.1 or WP_051597345.1

45. Manganese (Mn+2) transport via diffusion (extracellular to periplasm) (MNtex)
   Mn2+ [extracellular space] <-> Mn2+ [periplasm]
   Genes: WP_035584479.1 or WP_051597345.1

46. Molybdate transport via diffusion (extracellular to periplasm) (MOBDtex)
   Molybdate [extracellular space] <-> Molybdate [periplasm]
   Genes: WP_035584479.1 or WP_051597345.1

47. Methanesulfonate transport via diffusion (extracellular to periplasm) (MSO3tex)
   Methanesulfonate [extracellular space] <-> Methanesulfonate [periplasm]
   Genes: WP_035584479.1 or WP_051597345.1

48. Sodium transport via diffusion (extracellular to periplasm) (NAtex)
   Sodium [extracellular space] <-> Sodium [periplasm]
   Genes: WP_035584479.1 or WP_051597345.1

49. Ammonia transport via diffusion (extracellular to periplasm) (NH4tex)
   Ammonium [extracellular space] <-> Ammonium [periplasm]
   Genes: WP_035584479.1 or WP_051597345.1 (can also be spontaneous)

50. Nickel transport via diffusion (extracellular to periplasm) (NI2tex)
   Nickel [extracellular space] <-> Nickel [periplasm]
   Genes: WP_035584479.1 or WP_051597345.1

51. Nitrite transport via diffusion (extracellular to periplasm) (NO2tex)
   Nitrite [extracellular space] <-> Nitrite [periplasm]
   Genes: WP_035584479.1 or WP_051597345.1

52. Nitrate transport via diffusion (extracellular to periplasm) (NO3tex)
   Nitrate [extracellular space] <-> Nitrate [periplasm]
   Genes: WP_035584479.1 or WP_051597345.1

53. Octanoate transport via diffusion (extracellular to periplasm) (OCTAtex)
   Octanoate (n-C8:0) [extracellular space] <-> Octanoate (n-C8:0) [periplasm]

54. Phosphate transport via diffusion (extracellular to periplasm) (PItex)
   Phosphate [extracellular space] <-> Phosphate [periplasm]
   Genes: WP_035584479.1 or WP_051597345.1

55. Propionate transport via diffusion (PPAtex)
   Propionate (n-C3:0) [extracellular space] <-> Propionate (n-C3:0) [periplasm]
   Genes: WP_035584479.1 or WP_051597345.1

56. L-Prolinylglycine transport via diffusion (extracellular to periplasm) (PROGLYtex)
   L-Prolinylglycine [extracellular space] <-> L-Prolinylglycine [periplasm]

57. Pyruvate transport via diffusion (extracellular to periplasm) (PYRtex)
   Pyruvate [extracellular space] <-> Pyruvate [periplasm]
   Genes: WP_035584479.1 or WP_051597345.1

58. Sulfate transport via diffusion (extracellular to periplasm) (SO4tex)
   Sulfate [extracellular space] <-> Sulfate [periplasm]
   Genes: WP_035584479.1 or WP_051597345.1

59. D-tartrate transport via diffusion (extracellular to periplasm) (TARTRDtex)
   D-tartrate [extracellular space] <-> D-tartrate [periplasm]

60. Taurine transport via diffusion (extracellular to periplasm) (TAURtex)
   Taurine [extracellular space] <-> Taurine [periplasm]
   Genes: WP_035584479.1 or WP_051597345.1

61. L-threonine transport via diffusion (extracellular to periplasm) (THRtex)
   L-Threonine [extracellular space] <-> L-Threonine [periplasm]

62. Thiosulfate transport via diffusion (extracellular to periplasm) (TSULtex)
   Thiosulfate [extracellular space] <-> Thiosulfate [periplasm]
   Genes: WP_035584479.1 or WP_051597345.1

63. L-valine transport via diffusion (extracellular to periplasm) (VALtex)
   L-Valine [extracellular space] <-> L-Valine [periplasm]
   Genes: WP_035584479.1 or WP_051597345.1

64. Zinc (Zn+2) transport via diffusion (extracellular to periplasm) (Zn2tex)
   Zinc [extracellular space] <-> Zinc [periplasm]
   Genes: WP_035584479.1 or WP_051597345.1

Genes: WP_035584479.1, WP_051597345.1, WP_081814521.1